A KEGG organism pathway
Organism: Streptomyces profundus (Prokaryotes > Bacteria > Actinomycetota > Streptomyces)
Genes are placed on KEGG's reference pathway by orthology. The organism may not use every step.

Reactions
* di-trans,poly-cis-Undecaprenyl diphosphate => di-trans,poly-cis-Undecaprenyl phosphate. di-trans,poly-cis-Undecaprenyl diphosphate + H2O <=> di-trans,poly-cis-Undecaprenyl phosphate + Orthophosphate (R05627, EC 3.6.1.27). Catalysed by undecaprenyl-diphosphatase: K4G22_00525; undecaprenyl-diphosphatase: K4G22_12430.
* UDP-N-acetyl-D-glucosamine + di-trans,poly-cis-Undecaprenyl phosphate => N-Acetyl-alpha-D-glucosaminyl-diphospho-ditrans,octacis-undecaprenol. UDP-N-acetyl-D-glucosamine + di-trans,poly-cis-Undecaprenyl phosphate <=> N-Acetyl-alpha-D-glucosaminyl-diphospho-ditrans,octacis-undecaprenol + UMP (R12859, EC 2.7.8.33). Catalysed by UDP-GlcNAc:undecaprenyl-phosphate/decaprenyl-phosphate GlcNAc-1-phosphate transferase: K4G22_07235.
* CDP-glycerol + 4-O-[(2R)-1-Glycerophospho]-N-acetyl-beta-D-mannosaminyl-(1->4)-N-acetyl-alpha-D-glucosaminyl-diphospho-ditrans,octacis-undecaprenol => PolyGroP-WTA. n CDP-glycerol + 4-O-[(2R)-1-Glycerophospho]-N-acetyl-beta-D-mannosaminyl-(1->4)-N-acetyl-alpha-D-glucosaminyl-diphospho-ditrans,octacis-undecaprenol <=> n CMP + PolyGroP-WTA (R12861, EC 2.7.8.12). Catalysed by CDP-glycerol glycerophosphotransferase: K4G22_21610.

Name of this pathway: Teichoic acid biosynthesis - Streptomyces profundus
KEGG pathway sprf00552
Class: Metabolism > Glycan biosynthesis and metabolism
